EMBL GEMs Algoriphagus faecimaris DSM 23095: Alanine and Aspartate Metabolism
Organism: Algoriphagus faecimaris DSM 23095
6 reactions and 12 genes.
The model file names no subsystems; reactions are grouped by the subsystem or pathway that their identifiers have in BiGG, VMH, KEGG or MetaCyc, so a group may be only a fragment of its pathway.

1. Alanine racemase, EC 5.1.1.1
   L-Alanine <-> D-Alanine  (cytosol)
   Genes: WP_087937902.1 or WP_087941351.1

2. D-Amino acid dehydrogenase, EC 1.4.99.1
   D-Alanine + FAD + H2O -> FADH2 + Ammonium + Pyruvate  (cytosol)
   Genes: WP_087938810.1

3. L-asparaginase, EC 3.5.1.38
   L-Asparagine + H2O -> L-Aspartate + Ammonium  (periplasm)
   Genes: WP_087939320.1

4. L-asparaginase, EC 3.5.1.38
   L-Asparagine + H2O -> L-Aspartate + Ammonium  (cytosol)
   Genes: WP_087939320.1 or WP_087940870.1

5. Asparagine synthase (glutamine-hydrolysing), EC 6.3.5.4
   L-Aspartate + ATP + L-Glutamine + H2O -> AMP + L-Asparagine + L-Glutamate + H+ + Diphosphate  (cytosol)
   Genes: WP_087938278.1 or WP_087938297.1 or WP_087940960.1

6. Aspartate transaminase, EC 2.6.1.1
   2-Oxoglutarate + L-Aspartate <-> L-Glutamate + Oxaloacetate  (cytosol)
   Genes: WP_087937751.1 or WP_087939699.1 or WP_087940477.1 or WP_087941281.1

Genes: WP_087937902.1, WP_087941351.1, WP_087939320.1, WP_087940870.1, WP_087938278.1, WP_087938297.1, WP_087940960.1, WP_087937751.1, WP_087939699.1, WP_087940477.1, WP_087941281.1, WP_087938810.1